# Protein biosynthesis > ribosome biogenesis > ribosome assembly > ribosomal protein arginine N-methyltransferase (PRMT3)

Organism: Daucus carota
Source: MapMan bin assignment (PLAZA 5.0)

Genes assigned to this bin (1):
- DCAR_029712

Identifier: 17.1.4.1
Parent bin: Protein biosynthesis > ribosome biogenesis > ribosome assembly
